Tricarboxylic acid cycle in Tenacibaculum adriaticum

Class: Carbohydrate metabolism. Proteins placed by automatic annotation (unreviewed entries).

Sub-pathway: (S)-malate from fumarate
Step 1 of 1: fumarate hydratase (EC 4.2.1.2). Genes: fumC (C7447_102660, A0A5S5DVN5)
  (S)-malate = fumarate + H2O [RHEA:12460]

Sub-pathway: oxaloacetate from (S)-malate (quinone route)
Step 1 of 1: malate dehydrogenase (quinone) (EC 1.1.5.4). Genes: mqo (C7447_102426, A0A5S5DV11)
  (S)-malate + a quinone = a quinol + oxaloacetate [RHEA:46012]

Sub-pathway: isocitrate from oxaloacetate
Step 1 of 2: citrate synthase (unknown stereospecificity) (EC 2.3.3.16); citrate (Si)-synthase (EC 2.3.3.1). Genes: C7447_103235 (A0A5S5DQA0)
  oxaloacetate + acetyl-CoA + H2O = citrate + CoA + H(+) [RHEA:16845]
Step 2 of 2: aconitate hydratase (EC 4.2.1.3). Genes: C7447_102496 (A0A5S5DTH6)
  citrate = D-threo-isocitrate [RHEA:10336]

Sub-pathway: succinate from succinyl-CoA (ligase route)
Step 1 of 1: succinate--CoA ligase (ADP-forming) (EC 6.2.1.5); succinate--CoA ligase (GDP-forming) (EC 6.2.1.4). Genes: sucD (C7447_102170, A0A5S5DT38), sucC (C7447_103413, A0A5S5DTR1)
  succinate + ATP + CoA = succinyl-CoA + ADP + phosphate [RHEA:17661]
  GTP + succinate + CoA = succinyl-CoA + GDP + phosphate [RHEA:22120]
